Sulfur relay system - Wielerella bovis
KEGG pathway wbo04122
Organism: Wielerella bovis (Prokaryotes > Bacteria > Betaproteobacteria > Wielerella)
Derived from the reference map by orthology, which does not show that the pathway is active here.
Class: Genetic Information Processing > Folding, sorting and degradation

## Interactions and regulation (reference wiring, genes placed by orthology)
  MIS45_04270 [iscS] activates MIS45_02045 [tusA].

## Genes
  MIS45_04270: IscS subfamily cysteine desulfurase [K04487; EC 2.8.1.7]
  MIS45_02045: sulfurtransferase TusA family protein [K04085; EC 2.8.1.-]
  mnmA (MIS45_05865): tRNA 2-thiouridine(34) synthase MnmA [K00566; EC 2.8.1.13]
